C5-Branched dibasic acid metabolism - Treponema ruminis
KEGG pathway tri00660
Organism: Treponema ruminis (Prokaryotes > Bacteria > Spirochaetota > Treponema)
Projected from a reference pathway through KEGG orthologs, so not all of it need apply to this organism.
Class: Metabolism > Carbohydrate metabolism

## Isoleucine biosynthesis, pyruvate => 2-oxobutanoate (module M00535, partly present)
1. Pyruvate => (R)-2-Methylmalate. Reaction R07399. No gene is listed for this step.
2. (R)-2-Methylmalate <=> 2-Methylmaleate. (R)-2-Methylmalate <=> 2-Methylmaleate + H2O (R03896, EC 4.2.1.35). Catalysed by 3-isopropylmalate/(R)-2-methylmalate dehydratase large subunit: DYE50_04990; 3-isopropylmalate/(R)-2-methylmalate dehydratase small subunit: DYE50_04985.
3. 2-Methylmaleate <=> D-erythro-3-Methylmalate. 2-Methylmaleate + H2O <=> D-erythro-3-Methylmalate (R03898, EC 4.2.1.35). Catalysed by 3-isopropylmalate/(R)-2-methylmalate dehydratase large subunit: DYE50_04990; 3-isopropylmalate/(R)-2-methylmalate dehydratase small subunit: DYE50_04985.
4. D-erythro-3-Methylmalate <=> 2-Oxobutanoate. 2-Oxobutanoate + CO2 + NADH + H+ <=> D-erythro-3-Methylmalate + NAD+ (R00994, EC 1.1.1.85). Catalysed by 3-isopropylmalate dehydrogenase: leuB (DYE50_09240).

## Further reactions
- Pyruvate => (S)-2-Acetolactate. (S)-2-Acetolactate + CO2 <=> 2 Pyruvate (R00226, EC 2.2.1.6). Catalysed by acetolactate synthase I/II/III large subunit: ilvB (DYE50_03470), ilvB (DYE50_06935); acetolactate synthase I/III small subunit: DYE50_11630.
